# Butanoate metabolism - Citrobacter braakii
KEGG pathway cbra00650
Organism: Citrobacter braakii (Prokaryotes > Bacteria > Enterobacteria > Citrobacter)
The steps and any description are KEGG's general ones. This genome's genes are matched to them by orthology.
Class: Metabolism > Carbohydrate metabolism

GABA (gamma-Aminobutyrate) shunt (module M00027, partly present):
1) L-Glutamate => 4-Aminobutanoate. Reaction R00261. No gene is listed for this step.
2) 4-Aminobutanoate <=> Succinate semialdehyde. 4-Aminobutanoate + 2-Oxoglutarate <=> Succinate semialdehyde + L-Glutamate (R01648, EC 2.6.1.19). Catalysed by 4-aminobutyrate aminotransferase: A6J81_03230; 4-aminobutyrate aminotransferase / (S)-3-amino-2-methylpropionate transaminase / 5-aminovalerate transaminase: A6J81_22935.
3) Succinate semialdehyde => Succinate. Succinate semialdehyde + NAD+ + H2O <=> Succinate + NADH + H+ (R00713, EC 1.2.1.16, 1.2.1.24). Catalysed by succinate-semialdehyde dehydrogenase / glutarate-semialdehyde dehydrogenase: A6J81_22940; succinate-semialdehyde dehydrogenase: A6J81_04085. Alternatively: Succinate semialdehyde + NADP+ + H2O <=> Succinate + NADPH + H+ (R00714, EC 1.2.1.16, 1.2.1.79). Catalysed by succinate-semialdehyde dehydrogenase / glutarate-semialdehyde dehydrogenase: A6J81_22940; succinate-semialdehyde dehydrogenase: A6J81_04085.

Further reactions:
  Acetyl-CoA <=> Acetoacetyl-CoA. 2 Acetyl-CoA <=> CoA + Acetoacetyl-CoA (R00238, EC 2.3.1.9). Catalysed by acetyl-CoA C-acetyltransferase: A6J81_04320, A6J81_21810.
  Acetoacetate <=> (R)-3-Hydroxybutanoate. (R)-3-Hydroxybutanoate + NAD+ <=> Acetoacetate + NADH + H+ (R01361, EC 1.1.1.30). Catalysed by 3-hydroxybutyrate dehydrogenase: A6J81_04335.
  Acetoacetate <=> Acetoacetyl-CoA. Succinyl-CoA + Acetoacetate <=> Succinate + Acetoacetyl-CoA (R00410, EC 2.8.3.5). Catalysed by 3-oxoacid CoA-transferase subunit A: A6J81_04310; 3-oxoacid CoA-transferase subunit B: A6J81_04315.
  Acetoacetyl-CoA <=> Acetoacetate. Acetoacetyl-CoA + Acetate <=> Acetoacetate + Acetyl-CoA (R01359, EC 2.8.3.8). Catalysed by acetate CoA-transferase: A6J81_02960.
  Succinate <=> Fumarate. Quinone + Succinate <=> Hydroquinone + Fumarate (R02164, EC 1.3.5.1). Catalysed by succinate dehydrogenase flavoprotein subunit: A6J81_09465; succinate dehydrogenase iron-sulfur subunit: sdhB (A6J81_09460); succinate dehydrogenase cytochrome b subunit: A6J81_09475; succinate dehydrogenase membrane anchor subunit: A6J81_09470; succinate dehydrogenase flavoprotein subunit: A6J81_14725; succinate dehydrogenase iron-sulfur subunit: A6J81_14730; succinate dehydrogenase subunit C: A6J81_14735; succinate dehydrogenase subunit D: A6J81_14740.
  (R)-Malate <=> Pyruvate. (R)-Malate + NAD+ <=> Pyruvate + CO2 + NADH + H+ (R00215, EC 1.1.1.83). Catalysed by tartrate dehydrogenase/decarboxylase / D-malate dehydrogenase: A6J81_06340.
  Pyruvate => Acetyl-CoA. Acetyl-CoA + Formate <=> CoA + Pyruvate (R00212, EC 2.3.1.54). Catalysed by formate C-acetyltransferase: pflB (A6J81_08250), pflB (A6J81_20320).
  Pyruvate => (S)-2-Acetolactate. (S)-2-Acetolactate + CO2 <=> 2 Pyruvate (R00226, EC 2.2.1.6). Catalysed by acetolactate synthase I/II/III large subunit: A6J81_13000, A6J81_16970, A6J81_17415; acetolactate synthase I/III small subunit: A6J81_12995, ilvN (A6J81_17420); acetolactate synthase II small subunit: A6J81_16965.
  (R)-Acetoin <=> (R,R)-Butane-2,3-diol. (R,R)-Butane-2,3-diol + NAD+ <=> (R)-Acetoin + NADH + H+ (R02946, EC 1.1.1.4). Catalysed by meso-butanediol dehydrogenase / (S,S)-butanediol dehydrogenase / diacetyl reductase: A6J81_10225.
  Diacetyl => (R)-Acetoin. (R)-Acetoin + NAD+ <=> Diacetyl + NADH + H+ (R02855, EC 1.1.1.303). Catalysed by meso-butanediol dehydrogenase / (S,S)-butanediol dehydrogenase / diacetyl reductase: A6J81_10225.
  Diacetyl => (S)-Acetoin. Diacetyl + NADH + H+ <=> (S)-Acetoin + NAD+ (R09078, EC 1.1.1.304). Catalysed by meso-butanediol dehydrogenase / (S,S)-butanediol dehydrogenase / diacetyl reductase: A6J81_10225.
  (S)-Acetoin <=> (S,S)-Butane-2,3-diol. (S,S)-Butane-2,3-diol + NAD+ <=> (S)-Acetoin + NADH + H+ (R03707, EC 1.1.1.76). Catalysed by meso-butanediol dehydrogenase / (S,S)-butanediol dehydrogenase / diacetyl reductase: A6J81_10225.
  Pyruvate => Acetyl-CoA. 2 Reduced ferredoxin + Acetyl-CoA + CO2 + 2 H+ <=> 2 Oxidized ferredoxin + Pyruvate + CoA (R01196, EC 1.2.7.1). Catalysed by pyruvate-ferredoxin/flavodoxin oxidoreductase: nifJ (A6J81_04940).
  Butanal => Butanoyl-CoA. Butanal + CoA + NAD+ <=> Butanoyl-CoA + NADH + H+ (R01172, EC 1.2.1.10). Catalysed by acetaldehyde dehydrogenase / alcohol dehydrogenase: A6J81_05800.
  Crotonoyl-CoA => Butanoyl-CoA. Butanoyl-CoA + NAD+ <=> Crotonoyl-CoA + NADH + H+ (R01171, EC 1.3.1.44). Catalysed by enoyl-[acyl-carrier protein] reductase / trans-2-enoyl-CoA reductase (NAD+): A6J81_16945.
  Butanoyl-CoA <=> Butanoic acid. Butanoyl-CoA + Acetate <=> Butanoic acid + Acetyl-CoA (R01179, EC 2.8.3.8). Catalysed by acetate CoA-transferase: A6J81_02960.
  Crotonoyl-CoA <=> (S)-3-Hydroxybutanoyl-CoA. (S)-3-Hydroxybutanoyl-CoA <=> Crotonoyl-CoA + H2O (R03026, EC 4.2.1.17). Catalysed by 3-hydroxyacyl-CoA dehydrogenase / enoyl-CoA hydratase / 3-hydroxybutyryl-CoA epimerase: fadJ (A6J81_24535); 3-hydroxyacyl-CoA dehydrogenase / enoyl-CoA hydratase / 3-hydroxybutyryl-CoA epimerase / enoyl-CoA isomerase: fadB (A6J81_16575).
  (S)-3-Hydroxybutanoyl-CoA <=> Acetoacetyl-CoA. (S)-3-Hydroxybutanoyl-CoA + NAD+ <=> Acetoacetyl-CoA + NADH + H+ (R01975, EC 1.1.1.35). Catalysed by 3-hydroxyacyl-CoA dehydrogenase / enoyl-CoA hydratase / 3-hydroxybutyryl-CoA epimerase: fadJ; 3-hydroxyacyl-CoA dehydrogenase / enoyl-CoA hydratase / 3-hydroxybutyryl-CoA epimerase / enoyl-CoA isomerase: fadB.
  (S)-3-Hydroxybutanoyl-CoA <=> Acetoacetyl-CoA. (S)-3-Hydroxybutanoyl-CoA + NADP+ <=> Acetoacetyl-CoA + NADPH + H+ (R01976, EC 1.1.1.157). Catalysed by 3-hydroxybutyryl-CoA dehydrogenase: A6J81_04325.
  (S)-3-Hydroxybutanoyl-CoA <=> (R)-3-Hydroxybutanoyl-CoA (R03276, EC 5.1.2.3). Catalysed by 3-hydroxyacyl-CoA dehydrogenase / enoyl-CoA hydratase / 3-hydroxybutyryl-CoA epimerase: fadJ; 3-hydroxyacyl-CoA dehydrogenase / enoyl-CoA hydratase / 3-hydroxybutyryl-CoA epimerase / enoyl-CoA isomerase: fadB.
  4-Hydroxybutanoic acid <=> Succinate semialdehyde. 4-Hydroxybutanoic acid + NAD+ <=> Succinate semialdehyde + NADH + H+ (R01644, EC 1.1.1.61). Catalysed by 4-hydroxybutyrate dehydrogenase / sulfolactaldehyde 3-reductase: A6J81_16395.
  meso-2,3-Butanediol <=> (R)-Acetoin. meso-2,3-Butanediol + NAD+ <=> (R)-Acetoin + NADH + H+ (R10505, EC 1.1.1.-). Catalysed by meso-butanediol dehydrogenase / (S,S)-butanediol dehydrogenase / diacetyl reductase: A6J81_10225.

Compounds on the reference map, across all species:
Pyruvate; Acetyl-CoA; L-Glutamate; 2-Oxoglutarate; Succinate; Succinyl-CoA; Fumarate; Methanol; Butanoyl-CoA; Acetoacetate; Acetone; Succinate semialdehyde; Butanoic acid; Acetoacetyl-CoA; 4-Aminobutanoate; (S)-3-Hydroxy-3-methylglutaryl-CoA; (R)-Malate; Diacetyl; (R)-Acetoin; Crotonoyl-CoA; 4-Hydroxybutanoic acid; (R)-3-Hydroxybutanoate; (S)-3-Hydroxybutanoyl-CoA; Maleic acid; Butanal; (S)-Acetoin; Propan-2-ol; Vinylacetyl-CoA; Glutaconyl-1-CoA; Butanoylphosphate; 2-Hydroxyglutarate; (R,R)-Butane-2,3-diol; (S,S)-Butane-2,3-diol; 2-Hydroxyglutaryl-CoA; (R)-3-Hydroxybutanoyl-CoA; (R)-3-((R)-3-Hydroxybutanoyloxy)butanoate; (S)-2-Acetolactate; 1-Butanol; Poly-beta-hydroxybutyrate; 3-Butynoate; 3-Butyn-1-al; 3-Butyn-1-ol; 4-Hydroxybutyryl-CoA; Methyl acetate; meso-2,3-Butanediol; Propane; Butane

Related pathways:
  Glycolysis / Gluconeogenesis; Citrate cycle (TCA cycle); Alanine, aspartate and glutamate metabolism; Arginine and proline metabolism; Pyruvate metabolism; Vitamin B6 metabolism
